Organism: Brassica napus
Source: MapMan bin assignment (PLAZA 5.0)

Genes assigned to this bin (2):
- C09p23880
- A09p19050

MapMan bin: Photosynthesis > photophosphorylation > photosystem II > photosynthetic acclimation > non-photochemical quenching (NPQ) > qH-type antenna quenching > NPQ-regulatory protein (SOQ1)
Identifier: 1.1.1.5.3.2.2
Parent bin: Photosynthesis > photophosphorylation > photosystem II > photosynthetic acclimation > non-photochemical quenching (NPQ) > qH-type antenna quenching
